vitamin E biosynthesis (tocopherols) in Ectocarpus crouaniorum
Subsystem of 16bestgem Ectocarpus crouaniorum 2c MALE, a genome-scale metabolic model of Ectocarpus crouaniorum. It holds 5 reactions and 7 genes.

1. 4-Hydroxyphenylpyruvate:oxygen oxidoreductase
   3-(4-hydroxyphenyl)pyruvate + dioxygen => CO2 + homogentisate  (cytosol)
   Genes: (E_crouaniorum_2c_M_contig32_9920_1) or (E_crouaniorum_2c_M_contig32_10001_1 and E_crouaniorum_2c_M_contig11_1815_1) or (E_crouaniorum_2c_M_contig11_1815_1) or (E_crouaniorum_2c_M_contig32_10001_1) or (E_crouaniorum_2c_M_contig36_10859_1)

2. rxn07331
   phytyl diphosphate + homogentisate + H+ => 2-methyl-6-phytyl-1,4-benzoquinol + CO2 + diphosphate  (cytosol)
   Genes: E_crouaniorum_2c_M_contig15_3161_1

3. rxn07332
   S-adenosyl-L-methionine + 2-methyl-6-phytyl-1,4-benzoquinol => 2,3-dimethyl-6-phytyl-1,4-benzoquinol + S-adenosyl-L-homocysteine + H+  (cytosol)
   Genes: (E_crouaniorum_2c_M_contig47_13400_1) or (E_crouaniorum_2c_M_contig19_4665_1)

4. rxn07335
   S-adenosyl-L-methionine + δ-tocopherol => S-adenosyl-L-homocysteine + β-tocopherol + H+  (cytosol)
   Genes: (E_crouaniorum_2c_M_contig47_13400_1) or (E_crouaniorum_2c_M_contig19_4665_1)

5. S-adenosyl-L-methionine:gamma-tocopherol 5-O-methyltransferase
   S-adenosyl-L-methionine + γ-tocopherol => S-adenosyl-L-homocysteine + α-tocopherol + H+  (cytosol)
   Genes: (E_crouaniorum_2c_M_contig47_13400_1) or (E_crouaniorum_2c_M_contig19_4665_1)